Thiamine diphosphate biosynthesis in Rhizophagus irregularis DAOM 197198w

Class: Cofactor biosynthesis. Proteins placed by automatic annotation (unreviewed entries).

Sub-pathway: thiamine diphosphate from thiamine
Step 1 of 1: thiamine diphosphokinase (EC 2.7.6.2). Genes: RirG_271540 (A0A015I995)
  thiamine + ATP = thiamine diphosphate + AMP + H(+) [RHEA:11576]
